Organism: Rattus norvegicus (translated from human by orthology)

Regulation collected from pathway and interaction resources:
A0A096MJA3 acts on [this gene product] [Cellinker; PMID 32589946]
Mpz (Myelin protein P0) acts on [this gene product] [Cellinker, Wojtowicz2020; PMID 32822567]

Target: A0A8I6AFZ4
Identifier: A0A8I6AFZ4